# Amino acid metabolism > biosynthesis > shikimate family > tryptophan > anthranilate synthase heterodimer > subunit alpha

Organism: Ceratophyllum demersum
Source: MapMan bin assignment (PLAZA 5.0)

Genes assigned to this bin (2):
- CDE02G0097
- CDE03G0497

Identifier: 4.1.5.3.1.1
Parent bin: Amino acid metabolism > biosynthesis > shikimate family > tryptophan > anthranilate synthase heterodimer
